Pathway: Glycerophospholipid metabolism - Acinetobacter radioresistens
KEGG pathway arj00564
Organism: Acinetobacter radioresistens (Prokaryotes > Bacteria > other Gammaproteobacteria > Acinetobacter)
Genes are placed on KEGG's reference pathway by orthology. The organism may not use every step.
Class: Metabolism > Lipid metabolism

## Phosphatidylethanolamine (PE) biosynthesis, PA => PS => PE (module M00093, complete in this genome)
(1) Phosphatidate => CDP-diacylglycerol. CTP + Phosphatidate <=> Diphosphate + CDP-diacylglycerol (R01799, EC 2.7.7.41). Catalysed by phosphatidate cytidylyltransferase: DOM24_05685.
(2) CDP-diacylglycerol => Phosphatidylserine. CDP-diacylglycerol + L-Serine <=> CMP + Phosphatidylserine (R01800, EC 2.7.8.8). Catalysed by CDP-diacylglycerol---serine O-phosphatidyltransferase: pssA (DOM24_12430).
(3) Phosphatidylserine => Phosphatidylethanolamine. Phosphatidylserine <=> Phosphatidylethanolamine + CO2 (R02055, EC 4.1.1.65). Catalysed by phosphatidylserine decarboxylase: psd (DOM24_13890).

## Further reactions
1,2-Diacyl-sn-glycerol => Phosphatidate. ATP + 1,2-Diacyl-sn-glycerol <=> ADP + Phosphatidate (R02240, EC 2.7.1.107). Catalysed by diacylglycerol kinase (ATP): DOM24_10500.
Phosphatidylcholine => 1-Acyl-sn-glycero-3-phosphocholine. Phosphatidylcholine + H2O <=> 1-Acyl-sn-glycero-3-phosphocholine + Fatty acid (R01315, EC 3.1.1.4). Catalysed by phospholipase A1/A2: DOM24_05570.
Phosphatidylcholine => 2-Acyl-sn-glycero-3-phosphocholine. Phosphatidylcholine + H2O <=> 2-Acyl-sn-glycero-3-phosphocholine + Fatty acid (R01316, EC 3.1.1.32). Catalysed by phospholipase A1/A2: DOM24_05570.
sn-Glycero-3-phosphocholine => sn-Glycerol 3-phosphate + Choline. sn-Glycero-3-phosphocholine + H2O <=> Choline + sn-Glycerol 3-phosphate (R01030, EC 3.1.4.46). Catalysed by glycerophosphoryl diester phosphodiesterase: DOM24_12240.
sn-Glycerol 3-phosphate <=> Glycerone phosphate. sn-Glycerol 3-phosphate + NAD+ <=> Glycerone phosphate + NADH + H+ (R00842, EC 1.1.1.94). Catalysed by glycerol-3-phosphate dehydrogenase (NAD(P)+): DOM24_04770.
sn-Glycerol 3-phosphate <=> Glycerone phosphate. sn-Glycerol 3-phosphate + NADP+ <=> Glycerone phosphate + NADPH + H+ (R00844, EC 1.1.1.94). Catalysed by glycerol-3-phosphate dehydrogenase (NAD(P)+): DOM24_04770.
sn-Glycerol 3-phosphate => 1-Acyl-sn-glycerol 3-phosphate. sn-Glycerol 3-phosphate + Acyl-CoA <=> 1-Acyl-sn-glycerol 3-phosphate + CoA (R00851, EC 2.3.1.15). Catalysed by glycerol-3-phosphate O-acyltransferase: DOM24_12785.
Phosphatidylserine => 2-Acyl-sn-glycero-3-phosphoserine. Phosphatidylserine + H2O <=> 2-Acyl-sn-glycero-3-phosphoserine + Fatty acid (R04034, EC 3.1.1.32). Catalysed by phospholipase A1/A2: DOM24_05570.
Ethanolamine <=> Acetaldehyde. Ethanolamine <=> Acetaldehyde + Ammonia (R00749, EC 4.3.1.7). Catalysed by ethanolamine ammonia-lyase large subunit: DOM24_07905; ethanolamine ammonia-lyase small subunit: DOM24_07910.
Phosphatidylethanolamine => 1-Acyl-sn-glycero-3-phosphoethanolamine. Phosphatidylethanolamine + H2O <=> 1-Acyl-sn-glycero-3-phosphoethanolamine + Fatty acid (R02053, EC 3.1.1.4). Catalysed by phospholipase A1/A2: DOM24_05570.
sn-Glycero-3-phosphoethanolamine => Ethanolamine + sn-Glycerol 3-phosphate. sn-Glycero-3-phosphoethanolamine + H2O <=> Ethanolamine + sn-Glycerol 3-phosphate (R01470, EC 3.1.4.46). Catalysed by glycerophosphoryl diester phosphodiesterase: DOM24_12240.
Phosphatidylethanolamine => 2-Acyl-sn-glycero-3-phosphoethanolamine. Phosphatidylethanolamine + H2O <=> 2-Acyl-sn-glycero-3-phosphoethanolamine + Fatty acid (R02054, EC 3.1.1.32). Catalysed by phospholipase A1/A2: DOM24_05570.
CDP-diacylglycerol => Phosphatidylglycerophosphate. CDP-diacylglycerol + sn-Glycerol 3-phosphate <=> CMP + Phosphatidylglycerophosphate (R01801, EC 2.7.8.5). Catalysed by CDP-diacylglycerol---glycerol-3-phosphate 3-phosphatidyltransferase: pgsA (DOM24_01115).
Phosphatidylglycerophosphate => Phosphatidylglycerol. Phosphatidylglycerophosphate + H2O <=> Phosphatidylglycerol + Orthophosphate (R02029, EC 3.1.3.27). Catalysed by phosphatidylglycerophosphatase A: DOM24_13960.
Phosphatidylglycerol => Cardiolipin. Phosphatidylglycerol + Phosphatidylethanolamine <=> Cardiolipin + Ethanolamine (R11062, EC 2.7.8.-). Catalysed by cardiolipin synthase C: DOM24_06510, DOM24_02765.

## Compounds on the reference map, across all species
Acyl-CoA; L-Serine; Acetaldehyde; sn-Glycerol 3-phosphate; Glycerone phosphate; Choline; Phosphatidylcholine; Ethanolamine; CDP-diacylglycerol; CDP-choline; Phosphatidylglycerol; Ethanolamine phosphate; Phosphatidylethanolamine; Phosphatidate; CDP-glycerol; CDP-ethanolamine; Choline phosphate; sn-Glycerol 1-phosphate; 1,2-Diacyl-sn-glycerol; sn-Glycero-3-phosphocholine; 1-Acyl-sn-glycerol 3-phosphate; 1-Phosphatidyl-D-myo-inositol; N-Methylethanolamine phosphate; sn-Glycero-3-phosphoethanolamine; Phosphatidyl-N-methylethanolamine; Acetylcholine; Phosphatidylserine; Acylglycerone phosphate; 1-Acylglycerophosphoinositol; L-Serine-phosphoethanolamine; Phosphatidylglycerophosphate; 2-Acyl-sn-glycerol 3-phosphate; 1-Acyl-sn-glycero-3-phosphocholine; 2-Acyl-sn-glycero-3-phosphocholine; Phosphatidyl-N-dimethylethanolamine; 1-Acyl-sn-glycero-3-phosphoethanolamine; 3-(O-Geranylgeranyl)-sn-glycerol 1-phosphate; 2,3-Bis-(O-geranylgeranyl)-sn-glycerol 1-phosphate; 2-Acyl-sn-glycero-3-phosphoethanolamine; 2-Acyl-sn-glycero-3-phosphoserine; Aminoacyl-phosphatidylglycerol; Cardiolipin; Triethanolamine; Diethanolamine; Phosphodimethylethanolamine; CDP-2,3-bis-(O-geranylgeranyl)-sn-glycerol; 1-Acyl-sn-glycero-3-phosphoserine; 1-Acyl-sn-glycero-3-phosphoglycerol; Monolysocardiolipin; Diacylglycerylhomoserine; Diacylglyceryl-N,N,N-trimethylhomoserine; 2,3-Bis-(O-geranylgeranyl)-sn-glycero-1-phospho-L-serine; 2,3-Bis-(O-phytanyl)-sn-glycerol 1-phosphate; Heptaprenylglyceryl phosphate; Heptaprenylglycerol; Diacetylheptaprenylglycerol

## Modules complete in this genome
Phosphatidylethanolamine (PE) biosynthesis, PA => PS => PE (M00093)

## Related pathways
Glycolysis / Gluconeogenesis; Glycine, serine and threonine metabolism; Glycerolipid metabolism; Inositol phosphate metabolism; Ether lipid metabolism; Pyruvate metabolism
